Organism: Digitaria exilis
Source: MapMan bin assignment (PLAZA 5.0)

Genes assigned to this bin (6):
Dexi4A01G0022440, Dexi4B01G0021680, Dexi4B01G0021690, Dexi9A01G0013140, Dexi9B01G0009390, Dexi9B01G0015310

MapMan bin: RNA biosynthesis > transcriptional regulation > C2C2 transcription factor superfamily > GATA trancription factor families > transcription factor (C-GATA)
Identifier: 15.5.1.3.2
Parent bin: RNA biosynthesis > transcriptional regulation > C2C2 transcription factor superfamily > GATA trancription factor families
